A KEGG organism pathway
Organism: Osmia bicornis bicornis (red mason bee) (Eukaryotes > Animals > Insects > Hymenoptera)
Derived from the reference map by orthology, which does not show that the pathway is active here.

Reaction sequence 1:
1) Dolichyl phosphate => N-Acetyl-D-glucosaminyldiphosphodolichol. UDP-N-acetyl-alpha-D-glucosamine + Dolichyl phosphate <=> UMP + N-Acetyl-D-glucosaminyldiphosphodolichol (R05969, EC 2.7.8.15). Catalysed by UDP-N-acetylglucosamine--dolichyl-phosphate N-acetylglucosaminephosphotransferase: Alg7 (114879586).
2) N-Acetyl-D-glucosaminyldiphosphodolichol => N,N'-Chitobiosyldiphosphodolichol. UDP-N-acetyl-D-glucosamine + N-Acetyl-D-glucosaminyldiphosphodolichol <=> UDP + N,N'-Chitobiosyldiphosphodolichol (R05970, EC 2.4.1.141). Catalysed by beta-1,4-N-acetylglucosaminyltransferase: Alg13 (114878231); beta-1,4-N-acetylglucosaminyltransferase: Alg14 (114872285).
3) N,N'-Chitobiosyldiphosphodolichol => (GlcNAc)2 (Man)1 (PP-Dol)1. GDP-D-mannose + N,N'-Chitobiosyldiphosphodolichol <=> GDP + G00003 (R05972, EC 2.4.1.142). Catalysed by beta-1,4-mannosyltransferase: Alg1 (114881807).
4) (GlcNAc)2 (Man)1 (PP-Dol)1 => (GlcNAc)2 (Man)2 (PP-Dol)1. GDP-D-mannose + G00003 <=> GDP + G00004 (R05973, EC 2.4.1.132). Catalysed by alpha-1,3/alpha-1,6-mannosyltransferase: Alg2 (114878353).
5) (GlcNAc)2 (Man)2 (PP-Dol)1 => (GlcNAc)2 (Man)3 (PP-Dol)1. GDP-D-mannose + G00004 <=> GDP + G00005 (R06238, EC 2.4.1.257). Catalysed by alpha-1,3/alpha-1,6-mannosyltransferase: Alg2.
6) (GlcNAc)2 (Man)3 (PP-Dol)1 => (GlcNAc)2 (Man)4 (PP-Dol)1. G00005 + GDP-D-mannose <=> G10526 + GDP (R06127, EC 2.4.1.131). Catalysed by alpha-1,2-mannosyltransferase: Alg11 (114879247).
7) (GlcNAc)2 (Man)4 (PP-Dol)1 => (GlcNAc)2 (Man)5 (PP-Dol)1. G10526 + GDP-D-mannose <=> G00006 + GDP (R06128, EC 2.4.1.131). Catalysed by alpha-1,2-mannosyltransferase: Alg11.
8) (GlcNAc)2 (Man)5 (PP-Dol)1 => (GlcNAc)2 (Man)6 (PP-Dol)1. Dolichyl phosphate D-mannose + G00006 <=> Dolichyl phosphate + G10595 (R06258, EC 2.4.1.258). Catalysed by alpha-1,3-mannosyltransferase: Alg3 (114873283).
9) (GlcNAc)2 (Man)6 (PP-Dol)1 => (GlcNAc)2 (Man)7 (PP-Dol)1. Dolichyl phosphate D-mannose + G10595 <=> Dolichyl phosphate + G10596 (R06259, EC 2.4.1.259). Catalysed by alpha-1,2-mannosyltransferase: Alg9 (114873475).
10) (GlcNAc)2 (Man)7 (PP-Dol)1 => (GlcNAc)2 (Man)8 (PP-Dol)1. Dolichyl phosphate D-mannose + G10596 <=> Dolichyl phosphate + G10597 (R06260, EC 2.4.1.260). Catalysed by alpha-1,6-mannosyltransferase: Alg12 (114876027).
11) (GlcNAc)2 (Man)8 (PP-Dol)1 => (GlcNAc)2 (Man)9 (PP-Dol)1. Dolichyl phosphate D-mannose + G10597 <=> Dolichyl phosphate + G00007 (R06261, EC 2.4.1.261). Catalysed by alpha-1,2-mannosyltransferase: Alg9.
12) From the substrate of step 1: Dolichyl phosphate => Dolichyl beta-D-glucosyl phosphate. UDP-glucose + Dolichyl phosphate <=> UDP + Dolichyl beta-D-glucosyl phosphate (R01005, EC 2.4.1.117). Catalysed by dolichyl-phosphate beta-glucosyltransferase: wol (114875443).
13) Dolichyl beta-D-glucosyl phosphate + (GlcNAc)2 (Man)9 (PP-Dol)1 => (Glc)1 (GlcNAc)2 (Man)9 (PP-Dol)1. Dolichyl D-glucosyl phosphate + G00007 <=> Dolichyl phosphate + G10598 (R06262, EC 2.4.1.267). Catalysed by alpha-1,3-glucosyltransferase: 114873305.
14) (Glc)1 (GlcNAc)2 (Man)9 (PP-Dol)1 => (Glc)2 (GlcNAc)2 (Man)9 (PP-Dol)1. Dolichyl D-glucosyl phosphate + G10598 <=> Dolichyl phosphate + G10599 (R06263, EC 2.4.1.265). Catalysed by alpha-1,3-glucosyltransferase: xit (114877084).
15) (Glc)2 (GlcNAc)2 (Man)9 (PP-Dol)1 => (Glc)3 (GlcNAc)2 (Man)9 (PP-Dol)1. Dolichyl D-glucosyl phosphate + G10599 <=> Dolichyl phosphate + G00008 (R06264, EC 2.4.1.256). Catalysed by alpha-1,2-glucosyltransferase: Alg10 (114877717).

Reaction sequence 2:
1) (Glc)3 (GlcNAc)2 (Man)9 (Asn)1 => (Glc)2 (GlcNAc)2 (Man)9 (Asn)1. H2O + G00009 <=> beta-D-Glucose + G00171 (R05979, EC 3.2.1.106). Catalysed by mannosyl-oligosaccharide glucosidase: GCS1 (114876763).
2) (Glc)2 (GlcNAc)2 (Man)9 (Asn)1 => (Glc)1 (GlcNAc)2 (Man)9 (Asn)1. H2O + G00171 <=> D-Glucose + G00010 (R05980, EC 3.2.1.207). Catalysed by mannosyl-oligosaccharide alpha-1,3-glucosidase: GCS2alpha (114879480).
3) (Glc)1 (GlcNAc)2 (Man)9 (Asn)1 => (GlcNAc)2 (Man)9 (Asn)1. H2O + G00010 <=> D-Glucose + G00011 (R05981, EC 3.2.1.207). Catalysed by mannosyl-oligosaccharide alpha-1,3-glucosidase: GCS2alpha.
4) (GlcNAc)2 (Man)9 (Asn)1 => (GlcNAc)2 (Man)8 (Asn)1. H2O + G00011 <=> D-Mannose + G10694 (R06722, EC 3.2.1.209). Catalysed by endoplasmic reticulum Man9GlcNAc2 1,2-alpha-mannosidase: alpha-Man-Ib (114874226).
5) (GlcNAc)2 (Man)8 (Asn)1 => (GlcNAc)2 (Man)5 (Asn)1. G10694 + 3 H2O <=> G00012 + 3 D-Mannose (R12479, EC 3.2.1.113). Catalysed by mannosyl-oligosaccharide alpha-1,2-mannosidase: alpha-Man-Ia (114877797).

Reaction sequence 3 (genes listed for only part of it):
1) (GlcNAc)3 (Man)5 (Asn)1 => (GlcNAc)3 (Man)3 (Asn)1. G00013 + 2 H2O <=> G00014 + 2 alpha-D-Mannose (R05984, EC 3.2.1.114). Catalysed by alpha-mannosidase II: alpha-Man-IIa (114880562).
2) (GlcNAc)3 (Man)3 (Asn)1 => (GlcNAc)4 (Man)3 (Asn)1. UDP-N-acetyl-D-glucosamine + G00014 <=> UDP + G00015 (R05985, EC 2.4.1.143). Catalysed by alpha-1,6-mannosyl-glycoprotein beta-1,2-N-acetylglucosaminyltransferase: Mgat2 (114880919).
3) (GlcNAc)4 (Man)3 (Asn)1 => (GlcNAc)5 (Man)3 (Asn)1. UDP-N-acetyl-D-glucosamine + G00015 <=> UDP + G00019 (R05986, EC 2.4.1.144). Catalysed by beta-1,4-mannosyl-glycoprotein beta-1,4-N-acetylglucosaminyltransferase: Mgat3 (114879584).
4) From the product of step 2: (GlcNAc)4 (Man)3 (Asn)1 => (GlcNAc)5 (Man)3 (Asn)1. UDP-N-acetyl-D-glucosamine + G00015 <=> UDP + G00020 (R05987, EC 2.4.1.145). Catalysed by alpha-1,3-mannosylglycoprotein beta-1,4-N-acetylglucosaminyltransferase A/B: Mgat4a (114871034).
5) (GlcNAc)5 (Man)3 (Asn)1 => (GlcNAc)6 (Man)3 (Asn)1. Reaction R05991. No gene is listed for this step.
6) (GlcNAc)6 (Man)3 (Asn)1 => (GlcNAc)7 (Man)3 (Asn)1. Reaction R05992. No gene is listed for this step.
7) From the product of step 2: (GlcNAc)4 (Man)3 (Asn)1 => Core fucose. GDP-L-fucose + G00015 <=> GDP + Core fucose (R05988, EC 2.4.1.68). Catalysed by glycoprotein 6-alpha-L-fucosyltransferase: FucT6 (114877309).
8) Core fucose => (Gal)2 (GlcNAc)4 (LFuc)1 (Man)3 (Asn)1. Reaction R05989. No gene is listed for this step.
9) (Gal)2 (GlcNAc)4 (LFuc)1 (Man)3 (Asn)1 => DS 3. Reaction R05990. No gene is listed for this step.

Further reactions:
(Glc)3 (GlcNAc)2 (Man)9 (PP-Dol)1 + Protein asparagine => Dolichyl diphosphate + (Glc)3 (GlcNAc)2 (Man)9 (Asn)1. Protein asparagine + G00008 <=> Dolichyl diphosphate + G00009 (R05976, EC 2.4.99.18). Catalysed by dolichyl-diphosphooligosaccharide---protein glycosyltransferase subunit 4: 114877827; dolichyl-diphosphooligosaccharide---protein glycosyltransferase: Stt3A (114873383), Stt3B (114875718); dolichyl-diphosphooligosaccharide---protein glycosyltransferase subunit 1 (ribophorin I): Rpn1 (114873864); dolichyl-diphosphooligosaccharide---protein glycosyltransferase subunit 2 (ribophorin II): OstDelta (114874652); dolichyl-diphosphooligosaccharide---protein glycosyltransferase subunit DAD1/OST2: Dad1 (114879715); dolichyl-diphosphooligosaccharide---protein glycosyltransferase subunit DDOST/WBP1: Ost48 (114878012); dolichyl-diphosphooligosaccharide---protein glycosyltransferase subunit MAGT1/TUSC3: 114871539, Ostgamma (114877198); oligosaccharyltransferase complex subunit OSTC: 114873843; transmembrane protein 258: kud (114871076); dolichyl-diphosphooligosaccharide--protein glycosyltransferase subunit KCP2: 114872210.
Dolichol => Dolichyl phosphate. CTP + Dolichol <=> CDP + Dolichyl phosphate (R01018, EC 2.7.1.108). Catalysed by dolichol kinase: Dolk (114880449).
GDP-mannose + Dolichyl phosphate => Dolichyl phosphate D-mannose. GDP-mannose + Dolichyl phosphate <=> GDP + Dolichyl phosphate D-mannose (R01009, EC 2.4.1.83). Catalysed by dolichol-phosphate mannosyltransferase: Dpm1 (114871160); dolichol-phosphate mannosyltransferase subunit 3: Dpm3 (114874752).
(GlcNAc)2 (Man)5 (Asn)1 => (GlcNAc)3 (Man)5 (Asn)1. UDP-N-acetyl-D-glucosamine + G00012 <=> UDP + G00013 (R05983, EC 2.4.1.101). Catalysed by alpha-1,3-mannosyl-glycoprotein beta-1,2-N-acetylglucosaminyltransferase: Mgat1 (114872169).
Dolichyl diphosphate => Dolichyl phosphate. Dolichyl diphosphate + H2O <=> Dolichyl phosphate + Orthophosphate (R01004, EC 3.6.1.43). Catalysed by dolichyldiphosphatase: 114873420.
Polyprenol => Dolichol. Dolichol + NADP+ <=> Polyprenol + NADPH + H+ (R12299, EC 1.3.1.94). Catalysed by 3-oxo-5-alpha-steroid 4-dehydrogenase 3 / polyprenol reductase: 114881675.
ditrans,polycis-Polyprenal => Dolichal. Dolichal + NADP+ <=> ditrans,polycis-Polyprenal + NADPH + H+ (R13444, EC 1.3.1.94). Catalysed by 3-oxo-5-alpha-steroid 4-dehydrogenase 3 / polyprenol reductase: 114881675.

Interactions and regulation (reference wiring, genes placed by orthology):
alpha-Man-Ib is linked to alpha-Man-Ia (relation type not given).
alpha-Man-Ia is linked to Mgat1 (relation type not given).

The pathway described above: N-Glycan biosynthesis - Osmia bicornis bicornis (red mason bee)
KEGG pathway obb00510
Class: Metabolism > Glycan biosynthesis and metabolism

Modules complete in this genome:
N-glycan precursor biosynthesis (M00055)
N-glycosylation by oligosaccharyltransferase (M00072)
N-glycan precursor trimming (M00073)
